Organism: Arabidopsis thaliana
Source: MapMan bin assignment (PLAZA 5.0)

Component NQO4 (1):
- nad7 (NADH dehydrogenase subunit 7)

Component NQO5 (1):
ATMG00070

Component NQO6/PSST (1):
AT5G11770

Component NQO9/TYKY (2):
- AT1G16700 (Alpha-helical ferredoxin)
- AT1G79010 (Alpha-helical ferredoxin)

MapMan bin: Cellular respiration > oxidative phosphorylation > NADH dehydrogenase complex > module Q (electron output)
Identifier: 2.4.1.2
Parent bin: Cellular respiration > oxidative phosphorylation > NADH dehydrogenase complex
Child terms with annotated genes: Cellular respiration > oxidative phosphorylation > NADH dehydrogenase complex > module Q (electron output) > component NQO4 (1); Cellular respiration > oxidative phosphorylation > NADH dehydrogenase complex > module Q (electron output) > component NQO5 (1); Cellular respiration > oxidative phosphorylation > NADH dehydrogenase complex > module Q (electron output) > component NQO6/PSST (1); Cellular respiration > oxidative phosphorylation > NADH dehydrogenase complex > module Q (electron output) > component NQO9/TYKY (2)
